AGORA2 Collinsella aerofaciens ERR2230090: Propanoate metabolism
Organism: Collinsella aerofaciens ERR2230090
3 reactions and 5 genes.

reaction | equation | compartment | EC | gene rule | PMID
OBTFL: 2-Oxobutanoate formate lyase | 2-Oxobutanoate + CoA → Formate + Propanoyl-CoA | cytosol | 2.3.1.54 | ERR2230090.contigs.RAST.CDS.326 or ERR2230090.contigs.RAST.CDS.325 | -
PTA2: Phosphate acetyltransferase | phosphate + Propanoyl-CoA → CoA + Propanoyl phosphate | cytosol | 2.3.1.8 | ERR2230090.contigs.RAST.CDS.591 | -
PPAKr: Propionate kinase | ADP + Propanoyl phosphate ⇌ ATP + Propionate | cytosol | 2.7.2.1 | ERR2230090.contigs.RAST.CDS.593 or ERR2230090.contigs.RAST.CDS.592 | -